Pathway: beta-Lactam resistance - Austwickia sp. Fred_18-Q3-R57-64_BATAC.85v2
KEGG pathway aus01501
Organism: Austwickia sp. Fred_18-Q3-R57-64_BATAC.85v2 (Prokaryotes > Bacteria > Actinomycetota > Austwickia)
Projected from a reference pathway through KEGG orthologs, so not all of it need apply to this organism.
Class: Human Diseases > Drug resistance: antimicrobial

The beta-lactam antibiotics are the most widely used group of antibiotics, which exert their effect by interfering with the structural crosslinking of peptidoglycans in bacterial cell walls. Over the past decades, a rapid increase in the number of beta-lactam-resistant clinical isolates is observed. Bacterial resistance to beta-lactam antibiotics can be achieved by any of the following strategies: producing inactivating enzymes called beta-lactamases, altering the beta-lactam targets of penicillin-binding proteins (PBPs), reducing transport of beta-lactams into the periplasmic space via changes in porins, and using the mechanisms for exclusion of beta-lactams by way of efflux pumps. Resistance may result from intrinsic properties of organisms, through gene mutations, and through plasmid- and transposon-specified genes.

Interactions and regulation (reference wiring, genes placed by orthology):
- Key: -> activation, -| inhibition, => induced expression, =| repressed expression, --- binding, -+- dissociation, ..> indirect effect, -/- lost interaction, ... state change.
- beta-Lactam antibiotics -| IPK37_00310 [ftsI]
- beta-Lactam antibiotics -> IPK37_19480 [oppA] group (IPK37_19480 [oppA], IPK37_19560 [oppA], IPK37_19565 [oppB], IPK37_19570 [oppC], IPK37_19575 [oppD]) (indirect effect)
- IPK37_19480 [oppA] group -> IPK37_04360 [nagZ]/IPK37_09375 [nagZ] (indirect effect)

Genes:
- IPK37_04360: beta-N-acetylhexosaminidase [K01207; EC 3.2.1.52]
- IPK37_09375: glycoside hydrolase family 3 protein [K01207; EC 3.2.1.52]
- IPK37_19480: ABC transporter substrate-binding protein [K15580]
- IPK37_19560: ABC transporter substrate-binding protein [K15580]
- IPK37_19565: ABC transporter permease [K15581]
- IPK37_19570: ABC transporter permease [K15582]
- IPK37_19575: ABC transporter ATP-binding protein [K15583]
- IPK37_00310: penicillin-binding protein 2 [K03587; EC 3.4.16.4]
